Target: A0A8I6AM21
Organism: Rattus norvegicus (translated from human by orthology)
Evidence: text mining, prediction, high-throughput screens or automatic expansion of pathway diagrams; not curated as such by hand
Identifier: A0A8I6AM21

Text-mined or predicted regulation:
- Irf1 induces transcription of A0A8I6AM21 [ExTRI; PMID 17475848]
- Transcription factors without a cited paper, each regulates transcription of A0A8I6AM21: A0A0G2JSI8, Hnf4a [PAZAR, DoRothEA confidence D]; A0A0G2JXN7, A6J8V5, A6JIQ4, Batf, Bcl11a, Cebpb, Chd2, E2f6, Ebf1, Egr1, Ep300, Mef2a, Mef2c, Pax5, Rad21, Rxra, Smc3, Sp1, Tbp, Tcf12, Yy1 [ENCODE-distal]; A0A8I5ZMQ8 [ENCODE-distal, PAZAR, DoRothEA confidence D]; Spi1 [ARACNe-GTEx, ENCODE-distal, PAZAR, DoRothEA confidence D]